L-serine biosynthesis in Sulfurihydrogenibium azorense Az-Fu1

Class: Amino-acid biosynthesis. Proteins placed by automatic annotation (unreviewed entries).

Sub-pathway: L-serine from 3-phospho-D-glycerate
Step 1 of 3: phosphoglycerate dehydrogenase (EC 1.1.1.95); 2-oxoglutarate reductase (EC 1.1.1.399). Genes: serA (SULAZ_1703, C1DX24)
  (2R)-3-phosphoglycerate + NAD(+) = 3-phosphooxypyruvate + NADH + H(+) [RHEA:12641]
  (R)-2-hydroxyglutarate + NAD(+) = 2-oxoglutarate + NADH + H(+) [RHEA:49612]
